Phytohormone action > salicylic acid > biosynthesis > isochorismate synthase
Brassica oleracea, MapMan bin assignment (PLAZA 5.0)

Identifier: 11.8.1.1
Parent bin: Phytohormone action > salicylic acid > biosynthesis

Genes assigned to this bin (5):
- BolC2t09243H
- BolC5t30429H
- BolC6t38431H
- BolC6t39911H
- BolC8t49526H
